# Ribosome biogenesis in eukaryotes - Ferroplasma acidarmanus
KEGG pathway fac03008
Organism: Ferroplasma acidarmanus (Prokaryotes > Archaea > Thermoplasmatota > Ferroplasma)
The steps and any description are KEGG's general ones. This genome's genes are matched to them by orthology.
Class: Genetic Information Processing > Translation

Genes
FACI_IFERC01G1162: Nop56p-related protein [K14564]
FACI_IFERC01G0763: H/ACA RNA-protein complex component Nop10p [K11130]
FACI_IFERC01G1229: ribosome biogenesis protein [K14568; EC 2.1.1.260]
FACI_IFERC01G1143: ribonuclease P protein component 1 [K03538; EC 3.1.26.5]
FACI_IFERC01G1357: hypothetical protein [K06943]
FACI_IFERC01G1448: NMD protein affecting ribosome stability and mRNA decay [K07562]
FACI_IFERC01G1053: translation initiation factor IF-6 [K03264]
FACI_IFERC01G1015: hypothetical protein [K14574]
FACI_IFERC01G1592: hypothetical protein [K18532; EC 2.7.4.3]
FACI_IFERC01G1173: hypothetical protein [K07178; EC 2.7.11.1]
